One subsystem of EMBL GEMs Natribacillus halophilus DSM 21771, a genome-scale metabolic model of Natribacillus halophilus DSM 21771: 3 reactions and 7 genes.
The model file names no subsystems; reactions are grouped by the subsystem or pathway that their identifiers have in BiGG, VMH, KEGG or MetaCyc, so a group may be only a fragment of its pathway.

1. FMN reductase  NADPH dependent
   FMN + H+ + NADPH → NADP+ + Flavin mononucleotide reduced  (cytosol)
   Genes: WP_090396619.1

2. Menauinol oxidase  72 protons
   4 H+ [cytosol] + 0.5 O2 [cytosol] + Menaquinol 7 [cytosol] → H2O [cytosol] + 4 H+ [extracellular space] + Menaquinone 7 [cytosol]
   Genes: WP_090398996.1 and WP_090398997.1 and WP_090399038.1 and WP_090399039.1

3. NADH dehydrogenase  Menaquinone 7  no proton
   H+ + NADH + Menaquinone 7 → NAD+ + Menaquinol 7  (cytosol)
   Genes: WP_090398185.1 or WP_090399588.1

Genes: WP_090398996.1, WP_090398997.1, WP_090399038.1, WP_090399039.1, WP_090396619.1, WP_090398185.1, WP_090399588.1

Subsystem: Membrane bioenergetics